Hormone signaling - Silurus meridionalis (southern catfish)
KEGG pathway smeo04081
Organism: Silurus meridionalis (southern catfish) (Eukaryotes > Animals > Fishes > Siluriformes)
Projected from a reference pathway through KEGG orthologs, so not all of it need apply to this organism.
Class: Environmental Information Processing > Signaling molecules and interaction

Interactions and regulation (reference wiring, genes placed by orthology):
  Key: -> activation, -| inhibition, => induced expression, =| repressed expression, --- binding, -+- dissociation, ..> indirect effect, -/- lost interaction, ... state change.
  trh -> trhrb group (trhrb, trhra, trhr2, 124399645 [TRHR])
  trhrb group -> gnaq group (gnaq, gna11b, gna14a, gnb1b, gnb1a, gnb2, gnb3b, gnb3a, gnb5a, gnb5b, gng2, gng3, gng5, gng7, gng8, gng10, gng12b, gng14, gng12a, gng13a, gng13b, gngt1, gngt2b, 124390834 [GNA11], 124378885 [GNA14], 124391331 [GNA15], si:ch211-286b5.5, si:dkey-204f11.64)
  gnaq group -> plcb1l group (plcb1l, plcb3, plcb4a, plcb2, 124376730 [PLCB], 124389665 [PLCB])
  nppa -> npr1a/npr1b; npr3
  npr1a/npr1b -> 3',5'-Cyclic GMP
  3',5'-Cyclic GMP -> prkg1a group (prkg1a, prkg1b, prkg2, prkg3, 124394485 [PRKG2])
  npr3 -> gnai2b group (gnai2b, gnaia, gnai3, gnai1, gnai2a, gnao1b, gnao1a, gnb1b, gnb1a, gnb2, gnb3b, gnb3a, gnb5a, gnb5b, gng2, gng3, gng5, gng7, gng8, gng10, gng12b, gng14, gng12a, gng13a, gng13b, gngt1, gngt2b, si:ch211-286b5.5, si:dkey-204f11.64)
  gnai2b group -| adcy1a group (adcy1a, adcy1b, adcy2b, adcy2a, adcy3a, adcy5, adcy7, adcy8, adcy9a, 124381696 [ADCY4], si:dkey-206f10.1)
  adcy1a group -> 3',5'-Cyclic AMP
  3',5'-Cyclic AMP -> prkacaa group (prkacaa, prkacab, prkacbb, prkacba)
  Urodilatin -> npr3; npr1a/npr1b
  sst5/sst1.1/sst1.2 -> sstr1b group (sstr1b, sstr1a, sstr2a, sst3b, sstr5, 124389011 [SSTR2], 124396671 [SSTR2], 124397344 [SSTR3])
  sstr1b group -> gnai2b group
  gnrh2/124400249 [GNRH] -> gnrhr1/124383876 [GNRHR]
  gnrhr1/124383876 [GNRHR] -> gnaq group; gnas group (gnas, gnb1b, gnb1a, gnb2, gnb3b, gnb3a, gnb5a, gnb5b, gng2, gng3, gng5, gng7, gng8, gng10, gng12b, gng14, gng12a, gng13a, gng13b, gngt1, gngt2b, 124399393 [GNAS], si:ch211-286b5.5, si:dkey-204f11.64)
  gnas group -> adcy1a group
  crhb group (crhb, crha, ucn1, ucn3l) -> crhr1/crhr2/124384293 [CRHR1]
  crhr1/crhr2/124384293 [CRHR1] -> gnaq group; gnai2b group; gnas group
  ghrhrl -> gnas group
  nppc/nppcl2/nppal -> npr2/124391330 [NPR2]/124398975 [NPR2]; npr3
  npr2/124391330 [NPR2]/124398975 [NPR2] -> 3',5'-Cyclic GMP
  L-Noradrenaline/L-Adrenaline -> adra1ab group (adra1ab, adra1aa, adra1bb, adra1ba, adra1d); adra2a group (adra2a, adra2b, adra2da, adra2c, adra2db, 124399513 [ADRA2B], 124381556 [ADRA2C]); adrb1 group (adrb1, adrb2a, adrb2b, adrb3a)
  adrb1 group -> gnas group; gnai2b group
  adra2a group -> gnai2b group
  adra1ab group -> gnaq group
  hcrt -> hcrtr2
  hcrtr2 -> gnaq group; gnas group
  prlh2 -> prlh2r/prlhr2a
  prlh2r/prlhr2a -> gnaq group; gnai2b group
  agt -> agtr1b; agtr2
  agtr2 -> gnai2b group
  gnai2b group -> nos1
  agtr1b -> gnaq group
  hamp -| slc40a1/si:ch211-254p10.2
  Dopamine -> drd1a group (drd1a, drd1b, drd5a, 124390307 [DRD5]); drd2b group (drd2b, drd2a, drd3, drd4b, drd4a); the complex of drd1a/drd1b + drd2b/drd2a
  drd2b group -> gnai2b group
  drd1a group -> gnas group
  drd1a/drd1b -> gnaq group
  drd1a/drd1b --- drd2b/drd2a
  pmch -> mchr2b
  mchr2b -> gnaq group; gnai2b group
  oxt/124400062 [OXT] -> oxtra/oxtrb
  oxtra/oxtrb -> gnaq group
  avp/124379307 [AVP] -> avpr1aa/avpr1ab; avpr2b.1/avpr2aa/avpr2ab
  avpr2b.1/avpr2aa/avpr2ab -> gnaq group
  avpr1aa/avpr1ab -> gnas group
  igf1/igf2a/igf2b -> igf1rb/igf1ra
  igf1rb/igf1ra -> irs1 group (irs1, irs2a, irs2b, irs4b, irs4a)
  irs1 group -> pik3ca group (pik3ca, pik3cb, pik3r1, pik3r3b, zgc:158659)
  ins -> insra/insrb
  insra/insrb -> irs1 group
  gcga/gcgb -> gcgra/gcgrb
  gcgra/gcgrb -> gnas group; gnaq group
  penkb group (penkb, penka, pdyn, pnocb, pnoca) -> oprd1a group (oprd1a, oprd1b, oprk1, oprm1, oprl1, 124386717 [OPRK1])
  oprd1a group -> gnaq group; gnai2b group
  tshba/cga -> tshr
  tshr -> gnas group; gnaq group
  gh1/smtlb -> ghrb/ghra
  ghrb/ghra -> jak2b/jak2a
  jak2b/jak2a -> stat5b/stat5a
  beta-Endorphin -> oprd1a group
  124401629 [IAPP] -> calcr group (calcr, ramp1, ramp2, 124384096 [RAMP1], 124375626 [RAMP3])
  calcr group -> gnas group
  epoa -> epor
  epor -> jak2b/jak2a
  124384377 [GHRL]/124396370 [GHRL] -> ghsra/ghsrb/124398850 [GHSR]
  ghsra/ghsrb/124398850 [GHSR] -> gnas group; gnaq group
  fshb/cga -> fshr
  fshr -> gnas group
  3',5'-Cyclic AMP -> rapgef3/rapgef4a
  lhb/cga -> lhcgr/124381323 [LHCGR]
  lhcgr/124381323 [LHCGR] -> gnas group; gnaq group
  alpha-Melanotropin/beta-Melanotropin/gamma-Melanotropin -> mc1r group (mc1r, mc2r, mc3r, mc4r, mc5ra, mc5rb)
  mc1r group -> gnas group; gnai2b group; gnaq group
  Corticotropin -> mc1r group
  124402375 [GUCA2]/124402377 [GUCA2]/si:ch211-220m17.5 -> gucy2ca/gucy2cb
  gucy2ca/gucy2cb -> 3',5'-Cyclic GMP
  ccka/cckb -> cckbra/cckbrb/cckar
  cckbra/cckbrb/cckar -> gnaq group; gna12a group (gna12a, gna13a, gna13b, gnb1b, gnb1a, gnb2, gnb3b, gnb3a, gnb5a, gnb5b, gng2, gng3, gng5, gng7, gng8, gng10, gng12b, gng14, gng12a, gng13a, gng13b, gngt1, gngt2b, si:ch211-286b5.5, si:dkey-204f11.64)
  gna12a group -> rhoca group (rhoca, rhoac, rhoaa, rhoab, rhocb, 124402068 [RHOA])
  gipr -> gnas group
  prl2 -> prlra
  prlra -> jak2b/jak2a
  jak2b/jak2a -> stat3/stat5b/stat5a
  Triiodothyronine -> thrab/thrb
  vipb/124402974 [VIP] -> vipr1b group (vipr1b, ghrhrb, ghrhra, vipr1a, 124402857 [VIPR1])
  vipr1b group -> gnas group; gnai2b group; gnaq group
  calca/124386216 [CALC] -> calcr
  calcr -> gnas group; gnai2b group; gnaq group
  Triiodothyronine -> itgav/itgb3b/itgb3a
  itgav/itgb3b/itgb3a -> plcb1l group; src/124402185 [SRC]
  Thyroxine -> itgav/itgb3b/itgb3a
  Calcitonin gene-related peptide 1/Calcitonin gene-related peptide 2 -> calcr
  Estradiol-17beta -> esr1/esr2a/esr2b; gper1
  gper1 -> gnas group
  esr1/esr2a/esr2b -> src/124402185 [SRC]
  src/124402185 [SRC] -> pik3ca group
  smad1/smad5/smad9 -> smad4b group (smad4b, smad10a, smad10b, smad4a)
  pth1a/pth1b -> pth1r/pth3r
  pth1r/pth3r -> gnaq group; gnas group
  lepa -> lepr
  lepr -> jak2b/jak2a
  thpo -> mpl
  mpl -> jak2b/jak2a
  adipor1b/adipor2 -> appl1
  appl1 -> stk11

Genes:
  pik3ca (124391316): phosphatidylinositol 4,5-bisphosphate 3-kinase catalytic subunit alpha isoform [K00922; EC 2.7.1.153]
  zgc:158659 (124398652): phosphatidylinositol 4,5-bisphosphate 3-kinase catalytic subunit alpha isoform isoform X1 [K00922; EC 2.7.1.153]
  pik3cb (124402993): phosphatidylinositol 4,5-bisphosphate 3-kinase catalytic subunit beta isoform [K00922; EC 2.7.1.153]
  pik3r1 (124379064): LOW QUALITY PROTEIN: phosphatidylinositol 3-kinase regulatory subunit alpha [K02649]
  pik3r3b (124392406): phosphoinositide-3-kinase, regulatory subunit 3b (gamma) isoform X1 [K02649]
  adra1ab (124393100): alpha-1A adrenergic receptor [K04135]
  adra1aa (124399415): adrenoceptor alpha 1Aa [K04135]
  adra1bb (124386526): adrenoceptor alpha 1Bb [K04136]
  adra1ba (124397731): alpha-1A adrenergic receptor isoform X1 [K04136]
  adra1d (124381706): alpha-1D adrenergic receptor [K04137]
  adra2a (124380197): alpha-2A adrenergic receptor [K04138]
  124399513: alpha-2B adrenergic receptor-like [K04139]
  adra2b (124400468): alpha-2B adrenergic receptor [K04139]
  124381556: alpha-2C adrenergic receptor-like [K04140]
  adra2da (124392960): alpha-2Da adrenergic receptor [K04140]
  adra2c (124395471): alpha-2C adrenergic receptor [K04140]
  adra2db (124398029): alpha-2Db adrenergic receptor [K04140]
  adrb1 (124388447): beta-1 adrenergic receptor isoform X1 [K04141]
  adrb2a (124386211): adrenoceptor beta 2, surface a [K04142]
  adrb2b (124398436): adrenoceptor beta 2, surface b [K04142]
  adrb3a (124399646): adrenoceptor beta 3a isoform X1 [K04143]
  drd1a (124392975): D(1) dopamine receptor [K04144]
  drd1b (124397537): dopamine receptor D1b [K04144]
  drd2b (124379436): dopamine receptor D2b isoform X1 [K04145]
  drd2a (124395117): dopamine receptor D2a [K04145]
  drd3 (124375668): D(3) dopamine receptor isoform X1 [K04146]
  drd4b (124391731): dopamine receptor D4b [K04147]
  drd4a (124391919): dopamine receptor D4a isoform X1 [K04147]
  agtr1b (124383841): type-1 angiotensin II receptor [K04166]
  agtr2 (124378806): type-2 angiotensin II receptor [K04167]
  cckbra (124378549): cholecystokinin receptor-like [K04194]
  cckbrb (124383055): cholecystokinin receptor isoform X1 [K04194]
  cckar (124386833): cholecystokinin receptor type A isoform X1 [K04194]
  mc1r (124396033): melanocyte-stimulating hormone receptor [K04199]
  mc2r (124384857): adrenocorticotropic hormone receptor [K04200]
  mc3r (124400259): melanocortin receptor 3 [K04201]
  mc4r (124403366): melanocortin receptor 4 [K04202]
  mc5ra (124376100): melanocortin 5a receptor [K04203]
  mc5rb (124384600): melanocortin 5b receptor [K04203]
  oprd1a (124382288): LOW QUALITY PROTEIN: opioid receptor, delta 1a [K04213]
  oprd1b (124385319): opioid receptor, delta 1b [K04213]
  124386717: delta-type opioid receptor-like [K04214]
  oprk1 (124387437): kappa-type opioid receptor [K04214]
  oprm1 (124378598): LOW QUALITY PROTEIN: mu-type opioid receptor [K04215]
  oprl1 (124398684): nociceptin receptor [K04216]
  sstr1b (124387491): somatostatin receptor type 1 isoform X1 [K04217]
  sstr1a (124390462): somatostatin receptor type 1 [K04217]
  sstr2a (124388404): somatostatin receptor type 2 [K04218]
  124389011: somatostatin receptor type 5 [K04218]
  124396671: somatostatin receptor type 2-like [K04218]
  sst3b (124388421): somatostatin receptor type 5 [K04219]
  124397344: LOW QUALITY PROTEIN: somatostatin receptor type 5-like [K04219]
  sstr5 (124378391): somatostatin receptor type 5 [K04221]
  avpr1aa (124392611): arginine vasopressin receptor 1Aa [K04226]
  avpr1ab (124400750): arginine vasopressin receptor 1Ab [K04226]
  avpr2b.1 (124390793): vasopressin V2 receptor [K04228]
  avpr2aa (124398593): vasopressin V2 receptor [K04228]
  avpr2ab (124399250): vasopressin V2 receptor [K04228]
  oxtra (124387010): oxytocin receptor [K04229]
  oxtrb (124389645): oxytocin receptor b [K04229]
  hcrtr2 (124395355): orexin receptor type 2 [K04239]
  gper1 (124376136): G-protein coupled estrogen receptor 1 [K04246]
  fshr (124389144): follicle-stimulating hormone receptor isoform X1 [K04247]
  lhcgr (124376235): lutropin-choriogonadotropic hormone receptor [K04248]
  124381323: lutropin-choriogonadotropic hormone receptor-like isoform X1 [K04248]
  tshr (124401291): thyrotropin receptor isoform X1 [K04249]
  gnrhr1 (124376061): gonadotropin releasing hormone receptor 1 isoform X1 [K04280]
  124383876: gonadotropin-releasing hormone II receptor-like isoform X1 [K04280]
  trhrb (124375755): thyrotropin-releasing hormone receptor b [K04282]
  trhra (124383878): thyrotropin-releasing hormone receptor [K04282]
  trhr2 (124395541): thyrotropin releasing hormone receptor 2 [K04282]
  124399645: thyrotropin-releasing hormone receptor [K04282]
  ghsra (124394405): growth hormone secretagogue receptor a [K04284]
  124398850: growth hormone secretagogue receptor type 1-like isoform X1 [K04284]
  ghsrb (124403789): growth hormone secretagogue receptor type 1 [K04284]
  prlh2r (124390229): prolactin releasing hormone 2 receptor [K04314]
  prlhr2a (124400177): prolactin releasing hormone receptor 2a [K04314]
  prkacaa (124376156): LOW QUALITY PROTEIN: protein kinase, cAMP-dependent, catalytic, alpha, genome duplicate a [K04345; EC 2.7.11.11]
  prkacab (124378405): LOW QUALITY PROTEIN: cAMP-dependent protein kinase catalytic subunit alpha [K04345; EC 2.7.11.11]
  prkacbb (124387817): protein kinase, cAMP-dependent, catalytic, beta b isoform X1 [K04345; EC 2.7.11.11]
  prkacba (124391230): protein kinase, cAMP-dependent, catalytic, beta a isoform X1 [K04345; EC 2.7.11.11]
  gna12a (124375972): guanine nucleotide-binding protein subunit alpha-12 [K04346]
  gng12b (124389033): guanine nucleotide-binding protein G(I)/G(S)/G(O) subunit gamma-12 [K04347]
  gng14 (124396857): guanine nucleotide-binding protein G(I)/G(S)/G(O) subunit gamma-12 [K04347]
  gng12a (124403102): guanine nucleotide-binding protein G(I)/G(S)/G(O) subunit gamma-12 [K04347]
  rapgef4a (124383164): LOW QUALITY PROTEIN: rap guanine nucleotide exchange factor 4 [K04351]
  jak2b (124380610): tyrosine-protein kinase JAK2 [K04447; EC 2.7.10.2]
  jak2a (124397887): LOW QUALITY PROTEIN: tyrosine-protein kinase JAK2a [K04447; EC 2.7.10.2]
  smad4b (124380660): mothers against decapentaplegic homolog 4 isoform X1 [K04501]
  smad10a (124382125): mothers against decapentaplegic homolog 4 isoform X1 [K04501]
  smad10b (124384364): mothers against decapentaplegic homolog 4 isoform X1 [K04501]
  smad4a (124393756): mothers against decapentaplegic homolog 4a isoform X1 [K04501]
  rhoca (124394107): ras homolog family member Ca [K04513]
  rhoac (124399042): rho-related GTP-binding protein RhoA-C [K04513]
  rhoaa (124399789): rho-related GTP-binding protein RhoA-A [K04513]
  rhoab (124400274): rho-related GTP-binding protein RhoA-B [K04513]
  rhocb (124400358): rho-related GTP-binding protein RhoA-D [K04513]
  124402068: rho-related GTP-binding protein RhoA-B-like [K04513]
  ins (124379286): insulin [K04526]
  insra (124388066): insulin receptor a [K04527; EC 2.7.10.1]
  insrb (124391139): insulin receptor b [K04527; EC 2.7.10.1]
  gnao1b (124391033): guanine nucleotide-binding protein G(o) subunit alpha [K04534]
  gnao1a (124395821): guanine nucleotide-binding protein G(o) subunit alpha [K04534]
  gnb1b (124387386): guanine nucleotide-binding protein G(I)/G(S)/G(T) subunit beta-1 [K04536]
  gnb1a (124399574): guanine nucleotide-binding protein G(I)/G(S)/G(T) subunit beta-1 [K04536]
  gnb2 (124379091): guanine nucleotide-binding protein G(I)/G(S)/G(T) subunit beta-2 [K04537]
  gnb5a (124392935): guanine nucleotide-binding protein subunit beta-5 [K04539]
  gnb5b (124395416): guanine nucleotide-binding protein subunit beta-5 [K04539]
  gng3 (124397851): guanine nucleotide-binding protein G(I)/G(S)/G(O) subunit gamma-3 [K04540]
  si:ch211-286b5.5 (124378450): guanine nucleotide-binding protein G(I)/G(S)/G(O) subunit gamma-5 [K04542]
  gng5 (124386761): guanine nucleotide-binding protein G(I)/G(S)/G(O) subunit gamma-5 [K04542]
  si:dkey-204f11.64 (124396312): guanine nucleotide-binding protein G(I)/G(S)/G(O) subunit gamma-5 [K04542]
  gng7 (124386936): guanine nucleotide-binding protein G(I)/G(S)/G(O) subunit gamma-7 [K04543]
  gng8 (124398078): guanine nucleotide-binding protein G(I)/G(S)/G(O) subunit gamma-8 [K04544]
  gng10 (124378898): guanine nucleotide-binding protein G(I)/G(S)/G(O) subunit gamma-10 [K04545]
  gng13a (124378180): guanine nucleotide-binding protein G(I)/G(S)/G(O) subunit gamma-13 [K04547]
  gng13b (124396428): guanine nucleotide-binding protein G(I)/G(S)/G(O) subunit gamma-13 [K04547]
  gngt1 (124375989): guanine nucleotide-binding protein G(T) subunit gamma-T1 [K04548]
  gngt2b (124389115): guanine nucleotide-binding protein G(I)/G(S)/G(O) subunit gamma-T2 [K04549]
  calcr (124376308): calcitonin gene-related peptide type 1 receptor [K04576]
  124384293: corticotropin-releasing factor receptor 1 isoform X1 [K04578]
  crhr1 (124397173): corticotropin-releasing factor receptor 1 [K04578]
  crhr2 (124387712): corticotropin-releasing factor receptor 2 [K04579]
  gipr (124394691): gastric inhibitory polypeptide receptor isoform X1 [K04580]
  gcgra (124376414): glucagon receptor isoform X1 [K04583]
  gcgrb (124378368): glucagon receptor [K04583]
  ghrhrl (124398693): growth hormone releasing hormone receptor, like isoform X1 [K04584]
  pth1r (124386691): parathyroid hormone/parathyroid hormone-related peptide receptor [K04585]
  pth3r (124389453): parathyroid hormone 3 receptor isoform X1 [K04585]
  vipr1b (124375531): vasoactive intestinal polypeptide receptor 1b [K04589]
  ghrhrb (124384435): vasoactive intestinal polypeptide receptor 1 [K04589]
  ghrhra (124402733): growth hormone releasing hormone receptor a isoform X1 [K04589]
  124402857: pituitary adenylate cyclase-activating polypeptide type I receptor-like [K04589]
  vipr1a (124403440): vasoactive intestinal polypeptide receptor isoform X1 [K04589]
  gnai2b (124382954): guanine nucleotide-binding protein G(i) subunit alpha [K04630]
  gnaia (124386445): guanine nucleotide-binding protein G(i) subunit alpha [K04630]
  gnai3 (124399538): guanine nucleotide-binding protein G(i) subunit alpha [K04630]
  gnai1 (124401235): guanine nucleotide-binding protein G(i) subunit alpha [K04630]
  gnai2a (124402244): guanine nucleotide-binding protein G(i) subunit alpha [K04630]
  124399393: guanine nucleotide-binding protein G(s) subunit alpha-like [K04632]
  gnas (124403716): guanine nucleotide-binding protein G(s) subunit alpha isoform X1 [K04632]
  gnaq (124378884): guanine nucleotide-binding protein G(q) subunit alpha [K04634]
  124390834: guanine nucleotide-binding protein G(q) subunit alpha-like [K04635]
  gna11b (124403004): guanine nucleotide-binding protein subunit alpha-11b [K04635]
  124378885: guanine nucleotide-binding protein subunit alpha-14 [K04636]
  gna14a (124400324): guanine nucleotide-binding protein subunit alpha-14 [K04636]
  124391331: guanine nucleotide-binding protein subunit alpha-15 [K04637]
  gna13a (124388927): guanine nucleotide-binding protein subunit alpha-13 [K04639]
  gna13b (124396690): guanine nucleotide-binding protein subunit alpha-13 [K04639]
  amh (124391642): anti-mullerian hormone [K04665]
  bmpr1ab (124388713): bone morphogenetic protein receptor, type IAb [K04673; EC 2.7.11.30]
  bmpr1aa (124397129): bone morphogenetic protein receptor, type IAa isoform X1 [K04673; EC 2.7.11.30]
  124382770: activin receptor type-1-like isoform X1 [K04675; EC 2.7.11.30]
  acvr1l (124387123): activin receptor type-1 [K04675; EC 2.7.11.30]
  smad1 (124375640): mothers against decapentaplegic homolog 1 [K04676]
  stat3 (124396762): signal transducer and activator of transcription 3 [K04692]
  mchr2b (124392538): melanin-concentrating hormone receptor 2 [K05054]
  lepr (124392136): leptin receptor isoform X1 [K05062]
  epor (124397084): erythropoietin receptor [K05079]
  ghrb (124397807): growth hormone receptor b [K05080]
  ghra (124399975): growth hormone receptor a [K05080]
  prlra (124397542): prolactin receptor a isoform X1 [K05081]
  mpl (124393249): thrombopoietin receptor [K05082]
  igf1rb (124391334): insulin-like growth factor 1b receptor isoform X1 [K05087; EC 2.7.10.1]
  igf1ra (124396130): insulin-like growth factor 1a receptor [K05087; EC 2.7.10.1]
  ccka (124384955): cholecystokinin a [K05226]
  cckb (124396336): cholecystokinin [K05226]
  pomcb (124376707): LOW QUALITY PROTEIN: proopiomelanocortin b [K05228]
  pomca (124390512): proopiomelanocortin a [K05228]
  pmch (124401106): pro-MCH [K05229]
  sst5 (124387495): somatostatin-1 [K05237]
  sst1.1 (124394742): somatostatin 1, tandem duplicate 1 [K05237]
  sst1.2 (124394816): somatostatin 1.2 [K05237]
  124379307: vasotocin-neurophysin VT 2-like isoform X1 [K05242]
  avp (124400055): vasopressin-neurophysin 2-copeptin [K05242]
  oxt (124378768): oxytocin-neurophysin 1 [K05243]
  124400062: oxytocin-neurophysin 1-like [K05243]
  hcrt (124397007): orexin [K05246]
  fshb (124380116): follitropin subunit beta [K05250]
  tshba (124389515): thyroid stimulating hormone subunit beta a [K05251]
  gnrh2 (124398050): progonadoliberin-2 [K05252]
  124400249: progonadoliberin-1-like [K05252]
  trh (124399519): pro-thyrotropin-releasing hormone [K05253]
  124384377: ghrelin-like isoform X1 [K05254]
  124396370: LOW QUALITY PROTEIN: ghrelin-like [K05254]
  crhb (124375426): corticotropin releasing hormone b [K05256]
  crha (124403404): corticoliberin [K05256]
  ucn3l (124401584): urocortin 3, like [K05257]
  gcga (124380129): glucagon a [K05259]
  gcgb (124383139): glucagon b [K05259]
  pth1a (124386288): parathyroid hormone 1a [K05261]
  pth1b (124391496): parathyroid hormone 1b [K05261]
  vipb (124391441): vasoactive intestinal peptide b [K05264]
  124402974: VIP peptides [K05264]
  prlh2 (124375540): prolactin releasing hormone 2 [K05269]
  lepa (124396065): leptin a [K05424]
  epoa (124387922): erythropoietin [K05437]
  gh1 (124381993): somatotropin [K05438]
  smtlb (124393665): somatolactin beta isoform X1 [K05438]
  prl2 (124401562): prolactin 2 [K05439]
  igf1 (124401481): insulin-like growth factor 1 [K05459]
  thrab (124388400): thyroid hormone receptor alpha [K05547]
  src (124398760): proto-oncogene tyrosine-protein kinase Src isoform X1 [K05704; EC 2.7.10.2]
  124402185: proto-oncogene tyrosine-protein kinase Src-like isoform X1 [K05704; EC 2.7.10.2]
  124390307: D(1)-like dopamine receptor [K05840]
  drd5a (124396971): D(1) dopamine receptor [K05840]
  124376730: 1-phosphatidylinositol 4,5-bisphosphate phosphodiesterase beta-4-like isoform X1 [K05858; EC 3.1.4.11]
  plcb1l (124376731): 1-phosphatidylinositol 4,5-bisphosphate phosphodiesterase beta-1 isoform X1 [K05858; EC 3.1.4.11]
  plcb3 (124386961): 1-phosphatidylinositol 4,5-bisphosphate phosphodiesterase beta-3 isoform X1 [K05858; EC 3.1.4.11]
  124389665: 1-phosphatidylinositol 4,5-bisphosphate phosphodiesterase beta-1 [K05858; EC 3.1.4.11]
  plcb4a (124390133): 1-phosphatidylinositol 4,5-bisphosphate phosphodiesterase beta-4 isoform X1 [K05858; EC 3.1.4.11]
  plcb2 (124390267): 1-phosphatidylinositol 4,5-bisphosphate phosphodiesterase beta-2 isoform X1 [K05858; EC 3.1.4.11]
  itgav (124382563): integrin alpha-V [K06487]
  itgb3b (124389060): LOW QUALITY PROTEIN: integrin beta-3b [K06493]
  itgb3a (124396794): integrin beta-3a [K06493]
  thpo (124402894): thrombopoietin [K06854]
  irs2a (124377984): insulin receptor substrate 2 [K07187]
  irs2b (124382775): insulin receptor substrate 2 [K07187]
  irs4b (124387138): insulin receptor substrate 2 [K07187]
  irs4a (124398449): insulin receptor substrate 2 [K07187]
  adipor1b (124400162): adiponectin receptor [K07297]
  adipor2 (124400929): adiponectin receptor [K07297]
  stk11 (124403058): serine\/threonine-protein kinase STK11 [K07298; EC 2.7.11.1]
  prkg1a (124375611): cGMP-dependent protein kinase 1a isoform X1 [K07376; EC 2.7.11.12]
  prkg1b (124388860): cGMP-dependent protein kinase 1 isoform X1 [K07376; EC 2.7.11.12]
  gnb3b (124381817): guanine nucleotide-binding protein G(I)/G(S)/G(T) subunit beta-3 [K07825]
  gnb3a (124384527): guanine nucleotide-binding protein G(I)/G(S)/G(T) subunit beta-3 [K07825]
  gng2 (124399421): guanine nucleotide-binding protein G(I)/G(S)/G(O) subunit gamma-2 [K07826]
  rapgef3 (124398619): Rap guanine nucleotide exchange factor 3 [K08014]
  124401629: islet amyloid polypeptide [K08039]
  adcy1a (124377387): adenylate cyclase type 1 isoform X1 [K08041; EC 4.6.1.1]
  adcy1b (124387690): adenylate cyclase type 1b isoform X1 [K08041; EC 4.6.1.1]
  adcy2b (124381992): adenylate cyclase type 2b isoform X1 [K08042; EC 4.6.1.1]
  adcy2a (124384555): adenylate cyclase type 2 isoform X1 [K08042; EC 4.6.1.1]
  adcy3a (124385054): LOW QUALITY PROTEIN: adenylate cyclase type 3 [K08043; EC 4.6.1.1]
  124381696: adenylate cyclase type 4-like [K08044; EC 4.6.1.1]
  adcy5 (124380150): adenylate cyclase type 5 isoform X1 [K08045; EC 4.6.1.1]
  adcy7 (124379641): LOW QUALITY PROTEIN: adenylate cyclase type 7 [K08047; EC 4.6.1.1]
  si:dkey-206f10.1 (124376502): adenylate cyclase type 8 isoform X1 [K08048; EC 4.6.1.1]
  adcy8 (124403016): adenylate cyclase type 8 isoform X1 [K08048; EC 4.6.1.1]
  adcy9a (124379699): adenylate cyclase type 9 isoform X1 [K08049; EC 4.6.1.1]
  slc16a10 (124401609): MFS transporter, MCT family, solute carrier family 16 (monocarboxylic acid transporters), member 10 [K08187]
  slc16a2 (124396932): MFS transporter, MCT family, solute carrier family 16 (monocarboxylic acid transporters), member 2 [K08231]
  thrb (124382225): thyroid hormone receptor beta isoform X1 [K08362]
  ramp1 (124383335): receptor activity-modifying protein 1 [K08447]
  124384096: receptor activity-modifying protein 1-like [K08447]
  ramp2 (124396800): receptor activity-modifying protein 2 [K08448]
  124375626: receptor activity-modifying protein 3-like [K08449]
  lhb (124378159): lutropin subunit beta [K08521]
  cga (124390138): glycoprotein hormones alpha chain isoform X1 [K08522]
  esr1 (124377035): estrogen receptor isoform X1 [K08550]
  esr2a (124376784): estrogen receptor 2a [K08551]
  esr2b (124396413): estrogen receptor 2b isoform X1 [K08551]
  appl1 (124402384): DCC-interacting protein 13-alpha isoform X1 [K08733]
  slco1c1 (124401121): solute carrier organic anion transporter family, member 1C [K08747]
  124401549: solute carrier organic anion transporter family, member 1C [K08747]
  124401883: solute carrier organic anion transporter family, member 1C [K08747]
  agt (124402667): angiotensinogen [K09821]
  stat5b (124388956): signal transducer and activator of transcription 5B [K11224]
  stat5a (124396761): signal transducer and activator of transcription 5B [K11224]
  gucy2ca (124382101): heat-stable enterotoxin receptor [K12320; EC 4.6.1.2]
  gucy2cb (124388700): heat-stable enterotoxin receptor isoform X1 [K12320; EC 4.6.1.2]
  npr1a (124382148): LOW QUALITY PROTEIN: atrial natriuretic peptide receptor 1 [K12323; EC 4.6.1.2]
  npr1b (124385194): atrial natriuretic peptide receptor 1 [K12323; EC 4.6.1.2]
  npr2 (124379092): atrial natriuretic peptide receptor 2 isoform X1 [K12324; EC 4.6.1.2]
  124391330: atrial natriuretic peptide receptor 2-like isoform X1 [K12324; EC 4.6.1.2]
  124398975: atrial natriuretic peptide receptor 2 [K12324; EC 4.6.1.2]
  npr3 (124380786): atrial natriuretic peptide clearance receptor [K12325]
  124386216: calcitonin-1-like isoform X1 [K12332]
  calca (124391717): calcitonin/calcitonin-related polypeptide, alpha isoform X1 [K12332]
  nppa (124400047): natriuretic peptide A [K12334]
  nppc (124391362): natriuretic peptide C [K12336]
  nppcl2 (124398855): natriuretic peptide C [K12336]
  nppal (124400210): natriuretic peptide C [K12336]
  nos1 (124380832): nitric oxide synthase, brain [K13240; EC 1.14.13.39]
  bmpr1bb (124393661): bone morphogenetic protein receptor, type IBb [K13578; EC 2.7.11.30]
  igf2a (124379688): insulin-like growth factor 2a [K13769]
  igf2b (124392809): insulin-like growth factor 2b isoform X1 [K13769]
  slc40a1 (124382950): solute carrier family 40 (iron-regulated transporter), member 1 [K14685]
  si:ch211-254p10.2 (124383784): solute carrier family 40 (iron-regulated transporter), member 1 [K14685]
  124375392: ferroxidase HEPHL1-like [K14735; EC 1.16.3.1]
  124375509: ferroxidase HEPHL1-like [K14735; EC 1.16.3.1]
  124375510: ferroxidase HEPHL1-like isoform X1 [K14735; EC 1.16.3.1]
  hephl1b (124393542): ferroxidase HEPHL1 [K14735; EC 1.16.3.1]
  pdyn (124399223): proenkephalin-B [K15840]
  irs1 (124394801): insulin receptor substrate 1 [K16172]
  smad5 (124385770): mothers against decapentaplegic homolog 5 [K16790]
  smad9 (124393604): mothers against decapentaplegic homolog 9 [K16791]
  dio2 (124390526): type II iodothyronine deiodinase [K17904; EC 1.21.99.4]
  penkb (124386957): proenkephalin b [K18832]
  penka (124403171): proenkephalin a [K18832]
  prkg2 (124380680): cGMP-dependent protein kinase 2 [K19477; EC 2.7.11.12]
  124394485: cGMP-dependent protein kinase 2 isoform X1 [K19477; EC 2.7.11.12]
  prkg3 (124401374): cGMP-dependent protein kinase 1 [K19477; EC 2.7.11.12]
  hamp (124375429): hepcidin [K23106]
  ucn1 (124401828): urotensin 1 [K23142]
  124402375: guanylate cyclase activator 2 [K25556]
  124402377: guanylate cyclase activator 2 [K25556]
  si:ch211-220m17.5 (124402394): guanylate cyclase activator 2 [K25556]
  pnocb (124377090): prepronociceptin b [K25696]
  pnoca (124390246): prepronociceptin [K25696]
